EMBL GEMs Clostridium neonatale LCDC no 99 A 005: Alanine and Aspartate Metabolism
Organism: Clostridium neonatale LCDC no 99 A 005
9 reactions and 14 genes.
The model file names no subsystems; reactions are grouped by the subsystem or pathway that their identifiers have in BiGG, VMH, KEGG or MetaCyc, so a group may be only a fragment of its pathway.

reaction | equation | compartment | EC | gene rule | PMID
ALAR: Alanine racemase | L-Alanine ⇌ D-Alanine | cytosol | 5.1.1.1 | alr | -
ALATA_L: L-alanine transaminase | 2-Oxoglutarate + L-Alanine ⇌ L-Glutamate + Pyruvate | cytosol | 2.6.1.2 | WP_058294285.1 or CNEONATNEC86_RS06040 or CNEONATNEC86_RS11595 | -
ASPTA: Aspartate transaminase | 2-Oxoglutarate + L-Aspartate ⇌ L-Glutamate + Oxaloacetate | cytosol | 2.6.1.1 | WP_058294285.1 or WP_058295090.1 or CNEONATNEC86_RS11595 or pdxR or WP_058296392.1 or WP_058296929.1 | -
ASPTA6: E L-alanine-alpha-keto acid aminotransferase | L-Alanine + Oxaloacetate ⇌ L-Aspartate + Pyruvate | cytosol | 2.6.1.12 | WP_058296929.1 | -
ASNS1: Asparagine synthase (glutamine-hydrolysing) | L-Aspartate + ATP + L-Glutamine + H2O → AMP + L-Asparagine + L-Glutamate + H+ + Diphosphate | cytosol | 6.3.5.4 | WP_058296080.1 | -
ASNN: L-asparaginase | L-Asparagine + H2O → L-Aspartate + Ammonium | cytosol | 3.5.1.38 | CNEONATNEC86_RS20405 or CNEONATNEC86_RS14970 | -
ASNS2: Asparagine synthetase | L-Aspartate + ATP + Ammonium → AMP + L-Asparagine + H+ + Diphosphate | cytosol | 6.3.1.1 | WP_058296100.1 | -
ASPT: L-aspartase | L-Aspartate → Fumarate + Ammonium | cytosol | 4.3.1.1 | WP_058295690.1 | -
ASADi: Aspartate semialdehyde dehydrogenase  irreversible | 4-Phospho-L-aspartate + H+ + NADPH → L-Aspartate 4-semialdehyde + NADP+ + Phosphate | cytosol | 1.2.1.11 | WP_058293844.1 | -

Genes: alr, WP_058294285.1, CNEONATNEC86_RS06040, CNEONATNEC86_RS11595, WP_058293844.1, CNEONATNEC86_RS20405, CNEONATNEC86_RS14970, WP_058296080.1, WP_058296100.1, WP_058295690.1, WP_058295090.1, pdxR, WP_058296392.1, WP_058296929.1